Polyketide sugar unit biosynthesis - Nocardioides marmotae
KEGG pathway nmar00523
Organism: Nocardioides marmotae (Prokaryotes > Bacteria > Actinomycetota > Nocardioides)
Derived from the reference map by orthology, which does not show that the pathway is active here.
Only part of this genome's gene assignments is listed here.
Class: Metabolism > Metabolism of terpenoids and polyketides

## dTDP-L-Rha biosynthesis, Glc-1P => dTDP-L-Rha (module M00793, complete in this genome)
Step 1: D-Glucose 1-phosphate => dTDP-glucose. dTTP + D-Glucose 1-phosphate <=> Diphosphate + dTDP-glucose (R02328, EC 2.7.7.24). Catalysed by glucose-1-phosphate thymidylyltransferase: rfbA (HPC71_18325).
Step 2: dTDP-glucose => dTDP-4-oxo-6-deoxy-D-glucose. dTDP-glucose <=> dTDP-4-oxo-6-deoxy-D-glucose + H2O (R06513, EC 4.2.1.46). Catalysed by dTDP-glucose 4,6-dehydratase: rfbB (HPC71_18330).
Step 3: dTDP-4-oxo-6-deoxy-D-glucose => dTDP-4-dehydro-beta-L-rhamnose. Reaction R06514.
Step 4: dTDP-4-dehydro-beta-L-rhamnose => dTDP-L-rhamnose. Reaction R02777.

## Further reactions
- dTDP-6-deoxy-beta-L-talose <=> dTDP-L-rhamnose (R10279, EC 5.1.3.25). Catalysed by dTDP-L-rhamnose 4-epimerase: HPC71_12875.

## Modules complete in this genome
- dTDP-L-Rha biosynthesis, Glc-1P => dTDP-L-Rha (M00793)
